Lipoprotein biosynthesis (N-acyl transfer) in Bartonella schoenbuchensis m07a

Class: Protein modification. Proteins placed by automatic annotation (unreviewed entries).

Member: apolipoprotein N-acyltransferase (EC 2.3.1.269). Genes: lnt (m07a_01320, N6UJP9)
  N-terminal S-1,2-diacyl-sn-glyceryl-L-cysteinyl-[lipoprotein] + a glycerophospholipid = N-acyl-S-1,2-diacyl-sn-glyceryl-L-cysteinyl-[lipoprotein] + a 2-acyl-sn-glycero-3-phospholipid + H(+) [RHEA:48228]
